Lipid IV(A) biosynthesis in Kingella potus

Class: Glycolipid biosynthesis. Proteins placed by automatic annotation (unreviewed entries).

Sub-pathway: lipid IV(A) from (3R)-3-hydroxytetradecanoyl-[acyl-carrier-protein] and UDP-N-acetyl-alpha-D-glucosamine
Step 1 of 6: acyl-[acyl-carrier-protein]--UDP-N-acetylglucosamine O-acyltransferase (EC 2.3.1.129). Genes: lpxA (NCTC13336_01133, A0A377R1D3)
  a (3R)-hydroxyacyl-[ACP] + UDP-N-acetyl-alpha-D-glucosamine = a UDP-3-O-[(3R)-3-hydroxyacyl]-N-acetyl-alpha-D-glucosamine + holo-[ACP] [RHEA:67812]
Step 2 of 6: UDP-3-O-acyl-N-acetylglucosamine deacetylase (EC 3.5.1.108). Genes: lpxC (NCTC13336_00620, A0A377QYV0)
  a UDP-3-O-[(3R)-3-hydroxyacyl]-N-acetyl-alpha-D-glucosamine + H2O = a UDP-3-O-[(3R)-3-hydroxyacyl]-alpha-D-glucosamine + acetate [RHEA:67816]
Step 4 of 6: UDP-2,3-diacylglucosamine diphosphatase (EC 3.6.1.54). Genes: lpxH (NCTC13336_01465, A0A377R104)
  UDP-2-N,3-O-bis[(3R)-3-hydroxytetradecanoyl]-alpha-D-glucosamine + H2O = 2-N,3-O-bis[(3R)-3-hydroxytetradecanoyl]-alpha-D-glucosaminyl 1-phosphate + UMP + 2 H(+) [RHEA:25213]
Step 6 of 6: tetraacyldisaccharide 4'-kinase (EC 2.7.1.130). Genes: lpxK (NCTC13336_00140, A0A377QY67)
  a lipid A disaccharide + ATP = a lipid IVA + ADP + H(+) [RHEA:67840]
